trans, trans-farnesyl diphosphate biosynthesis

Organism: Brassica oleracea var. oleracea
Source: Boleracea_oleraceaCyc enzyme list, placed on PMN pathways by enzyme name (computationally predicted pathway/genome database)

Steps:
1. prenyl diphosphate <=> 3-methylbut-3-en-1-yl diphosphate (EC 5.3.3.2; IPPISOM-RXN)
   enzyme: isopentenyl-diphosphate Delta-isomerase, encoded by Bo6g080820, Bo3g055830, Bo3g012030, Bo1g155140, Bo6g124070, Bo2g075270, Bo5g151500
2. prenyl diphosphate + 3-methylbut-3-en-1-yl diphosphate => geranyl diphosphate + diphosphate (EC 2.5.1.1; GPPSYN-RXN)
   enzyme: geranyl diphosphate synthase, encoded by Bo3g066240, Bo2g133650, Bo1g005380, Bo4g039460, Bo3g153840, Bo7g009830, Bo5g110010, Bo3g074720, Bo4g182780, Bo5g129100, Bo5g109990, Bo3g153850, Bo4g182770, Bo7g077910, Bo8g100250, Bo9g025810, Bo01246s020, Bo4g153980, Bo3g027790
3. geranyl diphosphate + 3-methylbut-3-en-1-yl diphosphate => (2E,6E)-farnesyl diphosphate + diphosphate (EC 2.5.1.10; FPPSYN-RXN)
   enzyme: farnesyl diphosphate synthase, encoded by Bo3g066240, Bo2g133650, Bo1g005380, Bo3g153840, Bo7g009830, Bo5g110010, Bo3g074720, Bo5g129100, Bo5g109990, Bo3g153850, Bo7g077910, Bo8g100250, Bo9g025810, Bo01246s020, Bo4g153980
   follows step 1

Genes (26): Bo6g080820, Bo3g055830, Bo3g012030, Bo1g155140, Bo6g124070, Bo2g075270, Bo5g151500, Bo3g066240, Bo2g133650, Bo1g005380, Bo4g039460, Bo3g153840, Bo7g009830, Bo5g110010, Bo3g074720, Bo4g182780, Bo5g129100, Bo5g109990, Bo3g153850, Bo4g182770, Bo7g077910, Bo8g100250, Bo9g025810, Bo01246s020, Bo4g153980, Bo3g027790

Identifier: PWY-5123
Synonyms: FPP biosynthesis
Pathway class: All-Trans-Farnesyl-PP-Biosynthesis
Part of: superpathway of geranylgeranyldiphosphate biosynthesis I (via mevalonate); superpathway of geranylgeranyl diphosphate biosynthesis II (via MEP)
Linked pathways: prenyl diphosphate -> methylerythritol phosphate pathway I
Evidence in the reference record: experimental

Summary (from the reference record of this pathway):
General Information: Farnesyl pyrophosphate (FPP) is a crucial compound involved in the biosynthesis of a variety of terpenoids including sesquiterpenoids and sterols. Moreover, FPP is also used in posttranslational modifications of proteins (farnesylation) which is believed to act as a membrane attachment device. The biosynthesis of FPP is largely thought to occur in the cytosol where sesquiterpenoids and sterols are produced. This cytosolic FPP is synthesized from the condensation of DMAPP (dimethylallyl pyrophosphate) and two molecules of IPP (isopentenyl pyrophosphate) originating from the mevalonate pathway I [PMID 16179482, 11289612]. However, FPP is also found in other plant organelles (plastids and mitochondria [PMID 14630967, 16179482]) where IPP and DMAPP may also originate from the methylerythritol phosphate pathway I instead of the mevalonate pathway. The synthesis of FPP is the result of two head-to-tail condensation reactions: first GPP (geranyl pyrophosphate) is formed from the condensation of DMAPP and IPP; another IPP molecule is then added to form FPP.
